Novobiocin biosynthesis - Massilia litorea
KEGG pathway mlir00401
Organism: Massilia litorea (Prokaryotes > Bacteria > Betaproteobacteria > Massilia)
The steps and any description are KEGG's general ones. This genome's genes are matched to them by orthology.
Class: Metabolism > Biosynthesis of other secondary metabolites

Reactions
  L-Tyrosine <=> 3-(4-Hydroxyphenyl)pyruvate. L-Tyrosine + 2-Oxoglutarate <=> 3-(4-Hydroxyphenyl)pyruvate + L-Glutamate (R00734, EC 2.6.1.1, 2.6.1.57, 2.6.1.9). Catalysed by aspartate aminotransferase: LPB04_14970; histidinol-phosphate aminotransferase: LPB04_05290, LPB04_22505; aromatic-amino-acid transaminase: LPB04_12830.
  Prephenate => 3-(4-Hydroxyphenyl)pyruvate. Prephenate + NAD+ <=> 3-(4-Hydroxyphenyl)pyruvate + CO2 + NADH + H+ (R01728, EC 1.3.1.12). Catalysed by prephenate dehydrogenase: LPB04_22500.
